EMBL GEMs Streptococcus macacae NCTC 11558: Exchange and demand reactions
Organism: Streptococcus macacae NCTC 11558
116 reactions.

Boundary reactions, extracellular space, both ways: (S)-Propane-1,2-diol; D-Glucose; H2O; Meso-2,6-Diaminoheptanedioate; H+; 2 Hydroxymethyl phenol; L-Leucine; 4-Hydroxybenzaldehyde; 4-Hydroxybenzoate; L-Alanine; Chloride; L-alanine-D-glutamate-meso-2,6-diaminoheptanedioate-D-alanine; L Arabinitol; Acetaldehyde; Acetate; Choline; Phosphate; Riboflavin; Ammonium; Adenine; L-Malate; D-Alanyl-D-alanine; D-Alanine; L-Glutamine; Glycine; L-Serine; L-Threonine; L-Arginine; Cys-Gly; Maltotriose; N-Acetyl-D-glucosamine(anhydrous)N-Acetylmuramic acid; D Arabinose; Fe3+; Arbutin; L-Lysine; Ornithine; L-Ascorbate; Potassium; L-Proline; Cellobiose; Methanol; Alpha Methyl D glucoside; Beta Methylglucoside; Butyrate (n-C4:0); Benzaldehyde; Benzoate; Calcium; Cellulose (n=6 repeating units); Choline sulfate; Citrate; Magnesium; Mn2+; Co2+; Zinc; Succinate; Cold adapted KDO(2)-lipid (A); CO2; Coprogen; Coprogen unloaded (no Fe(III)); L-Carnitine; Cytosine; Cu2+; O2; L-Glutamate; Diacetyl; D-Lactate; D-Serine; Fe2+; Enterochelin; Fe-enterobactin; D-Fructose; Glycine betaine; Glycolate; Glycerol; Guanine; Hydrogen sulfide; L-Histidine; 4-Hydroxyphenylacetate; Hydroquinone; Hypoxanthine; L-Isoleucine; Lactose; Two linked disacharide pentapeptide murein units (uncrosslinked, middle of chain); Two disacharide linked murein units, pentapeptide crosslinked tetrapeptide (A2pm->D-ala) (middle of chain); Two disacharide linked murein units, pentapeptide corsslinked tripeptide (A2pm->A2pm) (middle of chain); Three linked disacharide pentapeptide murein units (uncrosslinked, middle of chain); Three disacharide linked murein units (pentapeptide crosslinked tetrapeptide (A2pm->D-ala) tetrapeptide corsslinked tetrapeptide (A2pm->D-ala)) (middle of chain); L-Methionine; L methionine R oxide; S-Methyl-L-methionine; D-Mannitol; Undecaprenyl-diphospho-N-acetylmuramoyl-(N-acetylglucosamine)-L-ala-D-glu-meso-2,6-diaminopimeloyl-D-ala-D-ala; Undecaprenyl diphosphate; NMN; Undecaprenyl diphosphate galactose-rhamnose-mannose-abequose-acetyl; Phthiocerol dimycocerosate A (Mtb); (R)-Pantothenate; Putrescine; Pullulan (n=1200 repeat units, alpha-1,4 and alph-1,6 bounds); Pyruvate; L-Valine; Raffinose; Ribitol; Spermidine; D-Ribose; Salicin; L Sorbose; Sulfur; Sucrose; L-tartrate; Thiamin; Undecaprenyl phosphate; Uracil.
Boundary reactions, cytosol, leaves the system: 5'-deoxyribose; 4-hydroxy-5-methyl-3(2H)-furanone; Lipoate (protein bound).